# DNA damage response > DNA damage sensing and signalling > DNA damage checkpoint activation > 9-1-1 complex recruiting factor (RAD17)

Organism: Chlamydomonas reinhardtii
Source: MapMan bin assignment (PLAZA 5.0)

Genes assigned to this bin (1):
- CHLRE_03g196600v5 (uncharacterized protein)

Identifier: 14.1.3.3
Parent bin: DNA damage response > DNA damage sensing and signalling > DNA damage checkpoint activation
